A KEGG organism pathway
Organism: Eptesicus fuscus (big brown bat) (Eukaryotes > Animals > Mammals > Chiroptera)
Derived from the reference map by orthology, which does not show that the pathway is active here.

Interactions and regulation (reference wiring, genes placed by orthology):
  IL6 activates IL6R.
  IL6R indirectly activates STAT3.
  STAT3 induces expression of HIF1A.
  IFNG activates IFNGR1/IFNGR2.
  IFNGR1/IFNGR2 indirectly activates RELA/NFKB1.
  RELA/NFKB1 induces expression of HIF1A.
  INS/EGF/IGF1 activates INSR group (INSR, EGFR, IGF1R, ERBB2).
  INSR group indirectly activates MAP2K1/MAP2K2 and PIK3CA group (PIK3CA, PIK3CB, PIK3CD, PIK3R2, PIK3R1, PIK3R3).
  MAP2K1/MAP2K2 activates MAPK1/MAPK3.
  MAPK1/MAPK3 activates MKNK2/MKNK1.
  MAPK1/MAPK3 inhibits EIF4EBP1.
  MKNK2/MKNK1 activates EIF4E2/EIF4E/EIF4E1B.
  EIF4EBP1 inhibits EIF4E2/EIF4E/EIF4E1B.
  PIK3CA group activates AKT2/AKT1/AKT3.
  AKT2/AKT1/AKT3 indirectly activates MTOR.
  MTOR activates RPS6KB2/RPS6KB1.
  MTOR inhibits EIF4EBP1.
  RPS6KB2/RPS6KB1 activates RPS6/129150159 [RP-S6e].
  Lipopolysaccharide activates TLR4.
  TLR4 indirectly activates RELA/NFKB1.
  The complex of VHL + RBX1 + ELOB + ELOC/103288521 [ELOC] inhibits HIF1A by ubiquitination.
  Nitric oxide inhibits EGLN2/EGLN3/EGLN1.
  EGLN2/EGLN3/EGLN1 activates HIF1A.
  Oxygen activates EGLN2/EGLN3/EGLN1.
  Fe2+ activates EGLN2/EGLN3/EGLN1.
  The complex of ARNT + CREBBP/EP300 + HIF1A induces expression of TIMP1, LTBR, EPO, 103299730 [TF]/103299737 [TF], TFRC, VEGFA, FLT1/114229025 [FLT1], EGF, SERPINE1, ANGPT1/ANGPT2/ANGPT4, TEK, EDN1, NOS2, NOS3, HMOX1, NPPA, SLC2A1, PDK1, HK3 group (HK3, HK1, HKDC1, HK2), PFKM/PFKL/PFKP, GAPDH group (GAPDH, 103283408 [GAPDH], 103303250 [GAPDH], 103292606 [GAPDH], 129148816 [GAPDH]), ALDOB/ALDOC/ALDOA, PGK2/PGK1, PFKFB3, LDHC group (LDHC, LDHA, LDHB, 103297940 [LDH], 103304833 [LDH], 103301877 [LDH], 103292799 [LDH]), BCL2, CDKN1A/CDKN1B and ENO1/ENO3/ENO2.
  Ascorbate activates EGLN2/EGLN3/EGLN1.
  2-Oxoglutarate activates EGLN2/EGLN3/EGLN1.
  CYBB activates Superoxide.
  Superoxide activates PLCG1/PLCG2.
  PLCG1/PLCG2 activates Diacylglycerol and D-myo-Inositol 1,4,5-trisphosphate.
  Diacylglycerol activates PRKCA/PRKCB/PRKCG.
  PRKCA/PRKCB/PRKCG activates MTOR.
  PRKCA/PRKCB/PRKCG inhibits EGLN2/EGLN3/EGLN1.
  Calcium cation activates CAMK2A group (CAMK2A, CAMK2D, CAMK2B, CAMK2G).
  CAMK2A group activates CREBBP/EP300.
  PDK1 inhibits PDHA2/PDHA1/PDHB by phosphorylation.

Genes:
  IL6 (103292051): interleukin-6 [K05405]
  IL6R (103299022): interleukin-6 receptor subunit alpha isoform X2 [K05055]
  STAT3 (103293093): signal transducer and activator of transcription 3 isoform X1 [K04692]
  TLR4 (103295671): toll-like receptor 4 [K10160]
  IFNG (103292513): interferon gamma [K04687]
  IFNGR1 (103285013): interferon gamma receptor 1 [K05132]
  IFNGR2 (103289926): interferon gamma receptor 2 [K05133]
  RELA (103291087): transcription factor p65 isoform X1 [K04735]
  NFKB1 (103299786): nuclear factor NF-kappa-B p105 subunit [K02580]
  INS (103303257): insulin [K04526]
  EGF (114234667): pro-epidermal growth factor isoform X1 [K04357]
  IGF1 (103288953): insulin-like growth factor I isoform X1 [K05459]
  INSR (103295001): insulin receptor isoform X1 [K04527; EC 2.7.10.1]
  EGFR (103294241): epidermal growth factor receptor [K04361; EC 2.7.10.1]
  IGF1R (103301950): insulin-like growth factor 1 receptor [K05087; EC 2.7.10.1]
  ERBB2 (103297187): receptor tyrosine-protein kinase erbB-2 isoform X1 [K05083; EC 2.7.10.1]
  MAP2K1 (103283794): dual specificity mitogen-activated protein kinase kinase 1 isoform X2 [K04368; EC 2.7.12.2]
  MAP2K2 (103294231): dual specificity mitogen-activated protein kinase kinase 2 [K04369; EC 2.7.12.2]
  MAPK1 (103287001): mitogen-activated protein kinase 1 isoform X1 [K04371; EC 2.7.11.24]
  MAPK3 (103296283): mitogen-activated protein kinase 3 [K04371; EC 2.7.11.24]
  MKNK2 (103294278): MAP kinase-interacting serine/threonine-protein kinase 2 isoform X1 [K04372; EC 2.7.11.1]
  MKNK1 (103284220): MAP kinase-interacting serine/threonine-protein kinase 1 isoform X1 [K04372; EC 2.7.11.1]
  PIK3CA (103286747): phosphatidylinositol 4,5-bisphosphate 3-kinase catalytic subunit alpha isoform [K00922; EC 2.7.1.153]
  PIK3CB (103296140): phosphatidylinositol 4,5-bisphosphate 3-kinase catalytic subunit beta isoform isoform X1 [K00922; EC 2.7.1.153]
  PIK3CD (103295411): phosphatidylinositol 4,5-bisphosphate 3-kinase catalytic subunit delta isoform isoform X1 [K00922; EC 2.7.1.153]
  PIK3R2 (103299551): phosphatidylinositol 3-kinase regulatory subunit beta [K02649]
  PIK3R1 (103305161): phosphatidylinositol 3-kinase regulatory subunit alpha isoform X1 [K02649]
  PIK3R3 (103294784): phosphatidylinositol 3-kinase regulatory subunit gamma [K02649]
  AKT2 (103284312): RAC-beta serine/threonine-protein kinase isoform X2 [K04456; EC 2.7.11.1]
  AKT1 (103301793): RAC-alpha serine/threonine-protein kinase isoform X1 [K04456; EC 2.7.11.1]
  AKT3 (103293483): RAC-gamma serine/threonine-protein kinase [K04456; EC 2.7.11.1]
  MTOR (103295323): serine/threonine-protein kinase mTOR [K07203; EC 2.7.11.1]
  EIF4EBP1 (103290263): eukaryotic translation initiation factor 4E-binding protein 1 [K07205]
  EIF4E2 (103283198): eukaryotic translation initiation factor 4E type 2 isoform X1 [K03259]
  EIF4E (103287830): eukaryotic translation initiation factor 4E isoform X2 [K03259]
  EIF4E1B (103290240): eukaryotic translation initiation factor 4E type 1B [K03259]
  RPS6KB2 (103291072): ribosomal protein S6 kinase beta-2 [K04688; EC 2.7.11.1]
  RPS6KB1 (103293178): ribosomal protein S6 kinase beta-1 isoform X1 [K04688; EC 2.7.11.1]
  RPS6 (103289188): 40S ribosomal protein S6 isoform X1 [K02991]
  129150159: small subunit ribosomal protein S6e [K02991]
  HIF1A (103283673): hypoxia-inducible factor 1-alpha [K08268]
  VHL (129147163): von Hippel-Lindau disease tumor suppressor [K03871]
  RBX1 (103288833): E3 ubiquitin-protein ligase RBX1 [K03868; EC 2.3.2.32]
  ELOC (103293938): elongin-C [K03872]
  103288521: elongin-C-like [K03872]
  ELOB (103286184): elongin-B [K03873]
  CUL2 (103299447): cullin-2 [K03870]
  EGLN2 (103284295): prolyl hydroxylase EGLN2 isoform X1 [K09592; EC 1.14.11.29]
  EGLN3 (103300303): prolyl hydroxylase EGLN3 [K09592; EC 1.14.11.29]
  EGLN1 (103293430): egl nine homolog 1 isoform X1 [K09592; EC 1.14.11.29]
  ARNT (103299034): aryl hydrocarbon receptor nuclear translocator isoform X1 [K09097]
  CREBBP (103286158): CREB-binding protein isoform X1 [K04498; EC 2.3.1.48]
  EP300 (103288832): histone acetyltransferase p300 isoform X1 [K04498; EC 2.3.1.48]
  CYBB (103302501): cytochrome b-245 heavy chain [K21421; EC 1.-.-.-]
  PLCG1 (103303954): 1-phosphatidylinositol 4,5-bisphosphate phosphodiesterase gamma-1 [K01116; EC 3.1.4.11]
  PLCG2 (103284403): 1-phosphatidylinositol 4,5-bisphosphate phosphodiesterase gamma-2 [K05859; EC 3.1.4.11]
  PRKCA (103293119): protein kinase C alpha type isoform X1 [K02677; EC 2.7.11.13]
  PRKCB (103296210): protein kinase C beta type isoform X1 [K19662; EC 2.7.11.13]
  PRKCG (103303678): protein kinase C gamma type [K19663; EC 2.7.11.13]
  CAMK2A (103295749): calcium/calmodulin-dependent protein kinase type II subunit alpha [K04515; EC 2.7.11.17]
  CAMK2D (103298154): calcium/calmodulin-dependent protein kinase type II subunit delta isoform X1 [K04515; EC 2.7.11.17]
  CAMK2B (103303624): calcium/calmodulin-dependent protein kinase type II subunit beta [K04515; EC 2.7.11.17]
  CAMK2G (103289578): calcium/calmodulin-dependent protein kinase type II subunit gamma isoform X1 [K04515; EC 2.7.11.17]
  TIMP1 (103296402): metalloproteinase inhibitor 1 isoform X1 [K16451]
  LTBR (103289004): tumor necrosis factor receptor superfamily member 3 isoform X1 [K03159]
  EPO (103285995): LOW QUALITY PROTEIN: erythropoietin [K05437]
  103299730: serotransferrin-like [K14736]
  103299737: inhibitor of carbonic anhydrase-like isoform X1 [K14736]
  TFRC (103298720): transferrin receptor protein 1 isoform X1 [K06503]
  VEGFA (103296626): vascular endothelial growth factor A [K05448]
  114229025: vascular endothelial growth factor receptor kdr-like [K05096; EC 2.7.10.1]
  FLT1 (103301270): vascular endothelial growth factor receptor 1 [K05096; EC 2.7.10.1]
  SERPINE1 (103286004): plasminogen activator inhibitor 1 [K03982]
  ANGPT1 (103287682): angiopoietin-1 isoform X1 [K05465]
  ANGPT2 (103300850): angiopoietin-2 isoform X1 [K05466]
  ANGPT4 (103285814): angiopoietin-4 [K05467]
  TEK (103297376): LOW QUALITY PROTEIN: angiopoietin-1 receptor [K05121; EC 2.7.10.1]
  EDN1 (103290176): endothelin-1 [K16366]
  NOS2 (103291698): nitric oxide synthase, inducible [K13241; EC 1.14.13.39]
  NOS3 (103301781): nitric oxide synthase, endothelial isoform X1 [K13242; EC 1.14.13.39]
  HMOX1 (103288912): heme oxygenase 1 [K00510; EC 1.14.14.18]
  NPPA (103295419): natriuretic peptides A [K12334]
  SLC2A1 (103294834): solute carrier family 2, facilitated glucose transporter member 1 isoform X2 [K07299]
  PDK1 (103283311): pyruvate dehydrogenase (acetyl-transferring) kinase isozyme 1, mitochondrial isoform X1 [K12077; EC 2.7.11.2]
  HK3 (103287205): hexokinase-3 [K00844; EC 2.7.1.1]
  HK1 (103289509): hexokinase-1 isoform X3 [K00844; EC 2.7.1.1]
  HKDC1 (103289510): hexokinase HKDC1 isoform X1 [K00844; EC 2.7.1.1]
  HK2 (103291385): hexokinase-2 [K00844; EC 2.7.1.1]
  PFKM (103285238): ATP-dependent 6-phosphofructokinase, muscle type isoform X1 [K00850; EC 2.7.1.11]
  PFKL (103289780): ATP-dependent 6-phosphofructokinase, liver type [K00850; EC 2.7.1.11]
  PFKP (103300829): ATP-dependent 6-phosphofructokinase, platelet type isoform X1 [K00850; EC 2.7.1.11]
  103283408: glyceraldehyde-3-phosphate dehydrogenase-like [K00134; EC 1.2.1.12]
  GAPDH (103289010): glyceraldehyde-3-phosphate dehydrogenase [K00134; EC 1.2.1.12]
  103303250: glyceraldehyde-3-phosphate dehydrogenase-like isoform X1 [K00134; EC 1.2.1.12]
  103292606: glyceraldehyde-3-phosphate dehydrogenase-like [K00134; EC 1.2.1.12]
  129148816: glyceraldehyde-3-phosphate dehydrogenase-like [K00134; EC 1.2.1.12]
  ALDOB (103286382): fructose-bisphosphate aldolase B [K01623; EC 4.1.2.13]
  ALDOC (103291714): fructose-bisphosphate aldolase C [K01623; EC 4.1.2.13]
  ALDOA (103296278): fructose-bisphosphate aldolase A isoform X1 [K01623; EC 4.1.2.13]
  ENO1 (103295301): alpha-enolase [K01689; EC 4.2.1.11]
  ENO3 (103299861): beta-enolase isoform X2 [K01689; EC 4.2.1.11]
  ENO2 (103289033): gamma-enolase [K01689; EC 4.2.1.11]
  PGK2 (103296594): phosphoglycerate kinase 2 [K00927; EC 2.7.2.3]
  PGK1 (103304775): phosphoglycerate kinase 1 isoform X1 [K00927; EC 2.7.2.3]
  PFKFB3 (103298587): 6-phosphofructo-2-kinase/fructose-2, 6-bisphosphatase 3 isoform X1 [K01103; EC 2.7.1.105, 3.1.3.46]
  LDHC (103292729): L-lactate dehydrogenase C chain [K00016; EC 1.1.1.27]
  LDHA (103292731): L-lactate dehydrogenase A chain isoform X1 [K00016; EC 1.1.1.27]
  103297940: L-lactate dehydrogenase A-like 6A [K00016; EC 1.1.1.27]
  LDHB (103285143): L-lactate dehydrogenase B chain isoform X1 [K00016; EC 1.1.1.27]
  103304833: L-lactate dehydrogenase A chain-like [K00016; EC 1.1.1.27]
  103301877: L-lactate dehydrogenase A chain-like [K00016; EC 1.1.1.27]
  103292799: LOW QUALITY PROTEIN: L-lactate dehydrogenase A-like 6A [K00016; EC 1.1.1.27]
  BCL2 (103303728): apoptosis regulator Bcl-2 isoform X3 [K02161]
  CDKN1A (103295571): cyclin-dependent kinase inhibitor 1 [K06625]
  CDKN1B (103285100): cyclin-dependent kinase inhibitor 1B isoform X1 [K06624]
  PDHA2 (103287839): pyruvate dehydrogenase E1 component subunit alpha, testis-specific form, mitochondrial [K00161; EC 1.2.4.1]
  PDHA1 (103297812): pyruvate dehydrogenase E1 component subunit alpha, somatic form, mitochondrial [K00161; EC 1.2.4.1]
  PDHB (103290392): pyruvate dehydrogenase E1 component subunit beta, mitochondrial [K00162; EC 1.2.4.1]

Compounds on the reference map, across all species:
ATP; Oxygen; Pyruvate; Acetyl-CoA; 2-Oxoglutarate; D-Glucose; Ascorbate; Calcium cation; Diacylglycerol; (S)-Lactate; Lipopolysaccharide; Nitric oxide; Superoxide; D-myo-Inositol 1,4,5-trisphosphate; Fe2+

The pathway described above: HIF-1 signaling pathway - Eptesicus fuscus (big brown bat)
KEGG pathway efus04066
Class: Environmental Information Processing > Signal transduction

Hypoxia-inducible factor 1 (HIF-1) is a transcription factor that functions as a master regulator of oxygen homeostasis. It consists of two subunits: an inducibly-expressed HIF-1alpha subunit and a constitutively-expressed HIF-1beta subunit. Under normoxia, HIF-1 alpha undergoes hydroxylation at specific prolyl residues which leads to an immediate ubiquitination and subsequent proteasomal degradation of the subunit. In contrast, under hypoxia, HIF-1 alpha subunit becomes stable and interacts with coactivators such as p300/CBP to modulate its transcriptional activity. Eventually, HIF-1 acts as a master regulator of numerous hypoxia-inducible genes under hypoxic conditions. The target genes of HIF-1 encode proteins that increase O2 delivery and mediate adaptive responses to O2 deprivation. Despite its name, HIF-1 is induced not only in response to reduced oxygen availability but also by other stimulants, such as nitric oxide, or various growth factors.

Related pathways:
  Citrate cycle (TCA cycle); MAPK signaling pathway; Calcium signaling pathway; Ubiquitin mediated proteolysis; mTOR signaling pathway; PI3K-Akt signaling pathway; VEGF signaling pathway
